Organism: Rattus norvegicus (translated from human by orthology)
Modification: phosphorylation
Evidence: text mining, prediction, high-throughput screens or automatic expansion of pathway diagrams; not curated as such by hand; the effect may be indirect

Proteins and sites reported downstream:
Tp53: Ser15 [REACH; PMID 22504299]

Upstream protein: Wars1
Protein name: Tryptophan--tRNA ligase, cytoplasmic